Pathway: Phenylalanine, tyrosine and tryptophan biosynthesis - Pollutimonas sp. M17
KEGG pathway poll00400
Organism: Pollutimonas sp. M17 (Prokaryotes > Bacteria > Betaproteobacteria > Pollutimonas)
Projected from a reference pathway through KEGG orthologs, so not all of it need apply to this organism.
Class: Metabolism > Amino acid metabolism

Shikimate pathway, phosphoenolpyruvate + erythrose-4P => chorismate (module M00022, complete in this genome):
1) Phosphoenolpyruvate + D-Erythrose 4-phosphate => 2-Dehydro-3-deoxy-D-arabino-heptonate 7-phosphate. Phosphoenolpyruvate + D-Erythrose 4-phosphate + H2O <=> 2-Dehydro-3-deoxy-D-arabino-heptonate 7-phosphate + Orthophosphate (R01826, EC 2.5.1.54). Catalysed by 3-deoxy-7-phosphoheptulonate synthase: aroG (OEG81_11410).
2) 2-Dehydro-3-deoxy-D-arabino-heptonate 7-phosphate => 3-Dehydroquinate. 2-Dehydro-3-deoxy-D-arabino-heptonate 7-phosphate <=> 3-Dehydroquinate + Orthophosphate (R03083, EC 4.2.3.4). Catalysed by 3-dehydroquinate synthase: aroB (OEG81_17570).
3) 3-Dehydroquinate <=> 3-Dehydroshikimate. 3-Dehydroquinate <=> 3-Dehydroshikimate + H2O (R03084, EC 4.2.1.10). Catalysed by 3-dehydroquinate dehydratase II: aroQ (OEG81_02780).
4) 3-Dehydroshikimate <=> Shikimate. Shikimate + NADP+ <=> 3-Dehydroshikimate + NADPH + H+ (R02413, EC 1.1.1.25). Catalysed by shikimate dehydrogenase: aroE (OEG81_02750).
5) Shikimate => Shikimate 3-phosphate. ATP + Shikimate <=> ADP + Shikimate 3-phosphate (R02412, EC 2.7.1.71). Catalysed by shikimate kinase: OEG81_17575.
6) Shikimate 3-phosphate <=> 5-O-(1-Carboxyvinyl)-3-phosphoshikimate. Phosphoenolpyruvate + Shikimate 3-phosphate <=> Orthophosphate + 5-O-(1-Carboxyvinyl)-3-phosphoshikimate (R03460, EC 2.5.1.19). Catalysed by 3-phosphoshikimate 1-carboxyvinyltransferase: aroA (OEG81_11045).
7) 5-O-(1-Carboxyvinyl)-3-phosphoshikimate => Chorismate. 5-O-(1-Carboxyvinyl)-3-phosphoshikimate <=> Chorismate + Orthophosphate (R01714, EC 4.2.3.5). Catalysed by chorismate synthase: aroC (OEG81_10100).

Tryptophan biosynthesis, chorismate => tryptophan (module M00023, complete in this genome):
1) Chorismate => Anthranilate. Chorismate + Ammonia <=> Anthranilate + Pyruvate + H2O (R00985, EC 4.1.3.27). Catalysed by anthranilate synthase component I: trpE (OEG81_01870); anthranilate synthase component II: OEG81_01865. Alternatively: Chorismate + L-Glutamine <=> Anthranilate + Pyruvate + L-Glutamate (R00986, EC 4.1.3.27). Catalysed by anthranilate synthase component I: trpE; anthranilate synthase component II: OEG81_01865.
2) Anthranilate <=> N-(5-Phospho-D-ribosyl)anthranilate. N-(5-Phospho-D-ribosyl)anthranilate + Diphosphate <=> Anthranilate + 5-Phospho-alpha-D-ribose 1-diphosphate (R01073, EC 2.4.2.18). Catalysed by anthranilate phosphoribosyltransferase: trpD (OEG81_01860).
3) N-(5-Phospho-D-ribosyl)anthranilate <=> 1-(2-Carboxyphenylamino)-1-deoxy-D-ribulose 5-phosphate (R03509, EC 5.3.1.24). Catalysed by phosphoribosylanthranilate isomerase: OEG81_09995.
4) 1-(2-Carboxyphenylamino)-1-deoxy-D-ribulose 5-phosphate <=> Indoleglycerol phosphate. 1-(2-Carboxyphenylamino)-1-deoxy-D-ribulose 5-phosphate <=> Indoleglycerol phosphate + CO2 + H2O (R03508, EC 4.1.1.48). Catalysed by indole-3-glycerol phosphate synthase: trpC (OEG81_01855).
5) Indoleglycerol phosphate <=> L-Tryptophan. L-Serine + Indoleglycerol phosphate <=> L-Tryptophan + D-Glyceraldehyde 3-phosphate + H2O (R02722, EC 4.2.1.20). Catalysed by tryptophan synthase alpha chain: trpA (OEG81_05460); tryptophan synthase beta chain: trpB (OEG81_05455).

Phenylalanine biosynthesis, chorismate => phenylpyruvate => phenylalanine (module M00024, complete in this genome):
1) Chorismate <=> Prephenate (R01715, EC 5.4.99.5). Catalysed by chorismate mutase / prephenate dehydratase: pheA (OEG81_11060).
2) Prephenate => Phenylpyruvate. Prephenate <=> Phenylpyruvate + H2O + CO2 (R01373, EC 4.2.1.51, 4.2.1.91). Catalysed by cyclohexadienyl dehydratase: OEG81_08160; chorismate mutase / prephenate dehydratase: pheA.
3) Phenylpyruvate <=> L-Phenylalanine. L-Phenylalanine + 2-Oxoglutarate <=> Phenylpyruvate + L-Glutamate (R00694, EC 2.6.1.57, 2.6.1.9). Catalysed by histidinol-phosphate aminotransferase: hisC (OEG81_10510), hisC (OEG81_11055); aromatic-amino-acid transaminase: OEG81_07835.

Tyrosine biosynthesis, chorismate => HPP => tyrosine (module M00025, complete in this genome):
1) Chorismate <=> Prephenate. Reaction R01715 (pheA), as in step 1 of module M00024.
2) Prephenate <=> 3-(4-Hydroxyphenyl)pyruvate. Prephenate + NAD+ <=> 3-(4-Hydroxyphenyl)pyruvate + CO2 + NADH + H+ (R01728, EC 1.3.1.12). Catalysed by prephenate dehydrogenase: OEG81_11050.
3) 3-(4-Hydroxyphenyl)pyruvate <=> L-Tyrosine. L-Tyrosine + 2-Oxoglutarate <=> 3-(4-Hydroxyphenyl)pyruvate + L-Glutamate (R00734, EC 2.6.1.57, 2.6.1.9). Catalysed by histidinol-phosphate aminotransferase: hisC; aromatic-amino-acid transaminase: OEG81_07835.

Further reactions:
* Prephenate => L-Arogenate. Oxaloacetate + L-Arogenate <=> L-Aspartate + Prephenate (R01731, EC 2.6.1.57). Catalysed by aromatic-amino-acid transaminase: OEG81_07835.
* L-Arogenate => L-Phenylalanine. L-Arogenate <=> L-Phenylalanine + H2O + CO2 (R00691, EC 4.2.1.51, 4.2.1.91). Catalysed by cyclohexadienyl dehydratase: OEG81_08160; chorismate mutase / prephenate dehydratase: pheA.
* Indoleglycerol phosphate <=> Indole. Indoleglycerol phosphate <=> Indole + D-Glyceraldehyde 3-phosphate (R02340, EC 4.2.1.20). Catalysed by tryptophan synthase alpha chain: trpA; tryptophan synthase beta chain: trpB.
* Indole => L-Tryptophan. L-Serine + Indole <=> L-Tryptophan + H2O (R00674, EC 4.2.1.20). Catalysed by tryptophan synthase alpha chain: trpA; tryptophan synthase beta chain: trpB.
* 2-Benzylmalic acid <=> 3-Benzylmalic acid (R10501, EC 4.2.1.-). Catalysed by 3-benzylmalate isomerase: OEG81_15005.

Modules complete in this genome:
* Shikimate pathway, phosphoenolpyruvate + erythrose-4P => chorismate (M00022)
* Tryptophan biosynthesis, chorismate => tryptophan (M00023)
* Phenylalanine biosynthesis, chorismate => phenylpyruvate => phenylalanine (M00024)
* Tyrosine biosynthesis, chorismate => HPP => tyrosine (M00025)
